A KEGG organism pathway
Organism: Pezoporus occidentalis (night parrot) (Eukaryotes > Animals > Birds > Psittaciformes)
The steps and any description are KEGG's general ones. This genome's genes are matched to them by orthology.
Only part of this genome's gene assignments is listed here.

Interactions and regulation (reference wiring, genes placed by orthology)
* TGFB2/TGFB3 activates TGFBR2/134157658 [TGFBR2].
* TGFBR2/134157658 [TGFBR2] activates SMAD3.
* ADP activates STK11.
* STK11 activates PRKAA1 group (PRKAA1, PRKAA2, PRKAB2, PRKAB1, PRKAG2, PRKAG3, PRKAG1) and FOXO1 group (FOXO1, FOXO3, FOXO4, FOXO6) by phosphorylation.
* PRKAA1 group activates FOXO1 group by phosphorylation.
* AMP activates STK11.
* SMAD4 activates SMAD3.
* MAPK8/MAPK10/MAPK9 activates FOXO1 group by phosphorylation.
* STK4 activates FOXO1 group by phosphorylation.
* NLK inhibits FOXO1 group by phosphorylation.
* IGF1 activates IGF1R.
* IGF1R activates IRS1.
* IRS1 activates PIK3CA group (PIK3CA, PIK3CD, PIK3CB, PIK3R1, PIK3R3, PIK3R2).
* PIK3CA group activates Phosphatidylinositol-3,4,5-trisphosphate.
* Phosphatidylinositol-3,4,5-trisphosphate activates PDPK1.
* PDPK1 activates CHUK/IKBKB, AKT1/AKT3/AKT2 and SGK2/SGK3/134174534 [SGK1] by phosphorylation.
* SGK2/SGK3/134174534 [SGK1] inhibits FOXO1 group by phosphorylation.
* AKT1/AKT3/AKT2 activates CHUK/IKBKB by phosphorylation.
* AKT1/AKT3/AKT2 inhibits FOXO1 group by phosphorylation.
* CHUK/IKBKB inhibits FOXO1 group by phosphorylation.
* CHUK/IKBKB inhibits PTEN.
* PTEN inhibits Phosphatidylinositol-3,4,5-trisphosphate by dephosphorylation.
* HOMER1/HOMER3/HOMER2 indirectly activates PIK3CA group.
* SETD7 inhibits FOXO1 group by methylation.
* IL6 indirectly activates STAT3.
* STAT3 activates FOXO1 group.
* IL10 indirectly activates STAT3.
* MAPK13 group (MAPK13, MAPK14, MAPK12, MAPK11) activates FOXO1 group by phosphorylation.
* CDK2 inhibits FOXO1 group by phosphorylation.
* PRMT1 activates FOXO1 group by methylation.
* USP7 inhibits FOXO1 group.
* FOXO1 group induces expression of CCNB2, CCND1, 134156394 [CDKN2B], PLK1 group (PLK1, PLK2, PLK3, PLK4), GADD45A/GADD45B, TNFSF10, BNIP3, GABARAPL2/GABARAPL1, CAT, SOD2, G6PC2/G6PC1, KLF2, S1PR1, RAG1 and FBXO25/FBXO32.
* EGF activates EGFR.
* EGFR activates GRB2.
* GRB2 activates SOS1/SOS2.
* SOS1/SOS2 activates KRAS/NRAS.
* KRAS/NRAS activates BRAF/RAF1.
* BRAF/RAF1 activates MAP2K1/MAP2K2 by phosphorylation.
* MAP2K1/MAP2K2 activates MAPK1 by phosphorylation.
* MAPK1 inhibits FOXO1 group by phosphorylation.

Genes
* PIK3CA (134155599): phosphatidylinositol-4,5-bisphosphate 3-kinase catalytic subunit alpha/beta/delta [K00922; EC 2.7.1.153]
* PIK3CD (134156362): phosphatidylinositol-4,5-bisphosphate 3-kinase catalytic subunit alpha/beta/delta [K00922; EC 2.7.1.153]
* PIK3CB (134160838): phosphatidylinositol-4,5-bisphosphate 3-kinase catalytic subunit alpha/beta/delta [K00922; EC 2.7.1.153]
* G6PC2 (134156603): glucose-6-phosphatase [K01084; EC 3.1.3.9]
* G6PC1 (134168803): glucose-6-phosphatase [K01084; EC 3.1.3.9]
* PTEN (134173648): phosphatidylinositol-3,4,5-trisphosphate 3-phosphatase and dual-specificity protein phosphatase PTEN [K01110; EC 3.1.3.16, 3.1.3.48, 3.1.3.67]
* CDK2 (134169795): cyclin-dependent kinase 2 [K02206; EC 2.7.11.22]
* PIK3R1 (134160385): phosphoinositide-3-kinase regulatory subunit alpha/beta/delta [K02649]
* PIK3R3 (134165835): phosphoinositide-3-kinase regulatory subunit alpha/beta/delta [K02649]
* PIK3R2 (134168154): phosphoinositide-3-kinase regulatory subunit alpha/beta/delta [K02649]
* SOS1 (134161490): son of sevenless [K03099]
* SOS2 (134172482): son of sevenless [K03099]
* CAT (134165306): catalase [K03781; EC 1.11.1.6]
* S1PR1 (134157317): sphingosine 1-phosphate receptor 1 [K04288]
* EGF (134172989): epidermal growth factor [K04357]
* EGFR (134167097): epidermal growth factor receptor [K04361; EC 2.7.10.1]
* GRB2 (134174659): growth factor receptor-bound protein 2 [K04364]
* BRAF (134162533): B-Raf proto-oncogene serine/threonine-protein kinase [K04365; EC 2.7.11.1]
* RAF1 (134164591): RAF proto-oncogene serine/threonine-protein kinase [K04366; EC 2.7.11.1]
* MAP2K1 (134155031): mitogen-activated protein kinase kinase 1 [K04368; EC 2.7.12.2]
* MAP2K2 (134166987): mitogen-activated protein kinase kinase 2 [K04369; EC 2.7.12.2]
* MAPK1 (134170228): mitogen-activated protein kinase 1/3 [K04371; EC 2.7.11.24]
* TGFBR2 (134155931): TGF-beta receptor type-2 [K04388; EC 2.7.11.30]
* 134157658: TGF-beta receptor type-2 [K04388; EC 2.7.11.30]
* GADD45A (134162392): growth arrest and DNA-damage-inducible protein [K04402]
* GADD45B (134168144): growth arrest and DNA-damage-inducible protein [K04402]
* STK4 (134175861): serine/threonine kinase 4 [K04411]
* MAPK8 (134157610): mitogen-activated protein kinase 8/9/10 (c-Jun N-terminal kinase) [K04440; EC 2.7.11.24]
* MAPK10 (134166110): mitogen-activated protein kinase 8/9/10 (c-Jun N-terminal kinase) [K04440; EC 2.7.11.24]
* MAPK9 (134173696): mitogen-activated protein kinase 8/9/10 (c-Jun N-terminal kinase) [K04440; EC 2.7.11.24]
* MAPK13 (134167212): p38 MAP kinase [K04441; EC 2.7.11.24]
* MAPK14 (134167214): p38 MAP kinase [K04441; EC 2.7.11.24]
* MAPK12 (134171733): p38 MAP kinase [K04441; EC 2.7.11.24]
* MAPK11 (134171735): p38 MAP kinase [K04441; EC 2.7.11.24]
* AKT1 (134168417): RAC serine/threonine-protein kinase [K04456; EC 2.7.11.1]
* AKT3 (134173394): RAC serine/threonine-protein kinase [K04456; EC 2.7.11.1]
* AKT2 (134174047): RAC serine/threonine-protein kinase [K04456; EC 2.7.11.1]
* CHUK (134155655): inhibitor of nuclear factor kappa-B kinase subunit alpha [K04467; EC 2.7.11.10]
* NLK (134162139): nemo like kinase [K04468; EC 2.7.11.24]
* EP300 (134169999): E1A/CREB-binding protein [K04498; EC 2.3.1.48]
* CREBBP (134172473): E1A/CREB-binding protein [K04498; EC 2.3.1.48]
* SMAD4 (134161998): mothers against decapentaplegic homolog 4 [K04501]
* CCND1 (134157861): G1/S-specific cyclin-D1 [K04503]
* INS (134158917): insulin [K04526]
* SOD2 (134175557): superoxide dismutase, Fe-Mn family [K04564; EC 1.15.1.1]
* 134156394: cyclin-dependent kinase inhibitor 2B [K04685]
* STAT3 (134168227): signal transducer and activator of transcription 3 [K04692]
* TNFSF10 (134155841): tumor necrosis factor ligand superfamily member 10 [K04721]
* IGF1R (134170299): insulin-like growth factor 1 receptor [K05087; EC 2.7.10.1]
* IL6 (134162697): interleukin 6 [K05405]
* IL10 (134156969): interleukin 10 [K05443]
* IGF1 (134162492): insulin-like growth factor 1 [K05459]
* PDPK1 (134161659): 3-phosphoinositide dependent protein kinase-1 [K06276; EC 2.7.11.1]
* PLK1 (134161682): polo-like kinase 1 [K06631; EC 2.7.11.21]
* MDM2 (134161138): E3 ubiquitin-protein ligase Mdm2 [K06643; EC 2.3.2.27]
* PRKAA1 (134162023): 5'-AMP-activated protein kinase, catalytic alpha subunit [K07198; EC 2.7.11.31]
* PRKAA2 (134165925): 5'-AMP-activated protein kinase, catalytic alpha subunit [K07198; EC 2.7.11.31]
* PRKAB2 (134162425): 5'-AMP-activated protein kinase, regulatory beta subunit [K07199]
* PRKAB1 (134170106): 5'-AMP-activated protein kinase, regulatory beta subunit [K07199]
* PRKAG2 (134165062): 5'-AMP-activated protein kinase, regulatory gamma subunit [K07200]
* PRKAG3 (134167771): 5'-AMP-activated protein kinase, regulatory gamma subunit [K07200]
* PRKAG1 (134169768): 5'-AMP-activated protein kinase, regulatory gamma subunit [K07200]
* FOXO1 (134163768): forkhead box protein O1 [K07201]
* IKBKB (134169145): inhibitor of nuclear factor kappa-B kinase subunit beta [K07209; EC 2.7.11.10]
* STK11 (134166939): serine/threonine-protein kinase 11 [K07298; EC 2.7.11.1]
* KRAS (134172044): GTPase KRas [K07827]
* NRAS (134157089): GTPase NRas [K07828]
* GABARAPL2 (134160751): GABA(A) receptor-associated protein [K08341]
* GABARAPL1 (134161325): GABA(A) receptor-associated protein [K08341]
* PLK2 (134159018): polo-like kinase 2 [K08861; EC 2.7.11.21]
* PLK3 (134165804): polo-like kinase 3 [K08862; EC 2.7.11.21]
* PLK4 (134161392): polo-like kinase 4 [K08863; EC 2.7.11.21]
* FOXO3 (134166908): forkhead box protein O3 [K09408]
* FBXO25 (134167498): F-box protein 25/32 [K10305]
* FBXO32 (134167906): F-box protein 25/32 [K10305]
* RAG1 (134170953): V(D)J recombination-activating protein 1 [K10628; EC 2.3.2.27]
* SETD7 (134173344): [histone H3]-lysine4 N-methyltransferase [K11431; EC 2.1.1.364]
* PRMT1 (134158910): type I protein arginine methyltransferase [K11434; EC 2.1.1.319]
* USP7 (134174440): ubiquitin carboxyl-terminal hydrolase 7 [K11838; EC 3.4.19.12]
* FOXO4 (134160636): forkhead box protein O4 [K12358]
* 134174534: serum/glucocorticoid-regulated kinase 1 [K13302; EC 2.7.11.1]
* SGK2 (134159316): serum/glucocorticoid-regulated kinase 2 [K13303; EC 2.7.11.1]
* SGK3 (134171227): serum/glucocorticoid-regulated kinase 3 [K13304; EC 2.7.11.1]
* TGFB2 (134157240): transforming growth factor beta-2 [K13376]
* TGFB3 (134172733): transforming growth factor beta-3 [K13377]
* HOMER1 (134160429): homer [K15010]
* HOMER3 (134167801): homer [K15010]
* HOMER2 (134169216): homer [K15010]
* BNIP3 (134172214): BCL2/adenovirus E1B 19 kDa protein-interacting protein 3 [K15464]
* IRS1 (134174195): insulin receptor substrate 1 [K16172]
* KLF2 (134163659): krueppel-like factor 2 [K17845]
* FOXO6 (134159921): forkhead box protein O6 [K17847]
* CCNB2 (134167949): G2/mitotic-specific cyclin-B2 [K21770]
* SMAD3 (134155007): mothers against decapentaplegic homolog 3 [K23605]

Name of this pathway: FoxO signaling pathway - Pezoporus occidentalis (night parrot)
KEGG pathway pocc04068
Class: Environmental Information Processing > Signal transduction
